# Riboflavin metabolism - Cotesia glomerata
KEGG pathway cglo00740
Organism: Cotesia glomerata (Eukaryotes > Animals > Insects > Hymenoptera)
Derived from the reference map by orthology, which does not show that the pathway is active here.
Only part of this genome's gene assignments is listed here.
Class: Metabolism > Metabolism of cofactors and vitamins

Reactions
  Riboflavin => FMN. ATP + Riboflavin <=> ADP + FMN (R00549, EC 2.7.1.26). Catalysed by riboflavin kinase: Rfk (123261128).
  FMN => FAD. ATP + FMN <=> Diphosphate + FAD (R00161, EC 2.7.7.2). Catalysed by FAD synthetase: 123265754, 123275423.
  FMN => Riboflavin. FMN + H2O <=> Riboflavin + Orthophosphate (R00548, EC 3.1.3.2). Catalysed by low molecular weight phosphotyrosine protein phosphatase: 123268956; lysosomal acid phosphatase: 123269176, 123275185.
